A KEGG organism pathway
Organism: Thermodesulfobium acidiphilum (Prokaryotes > Bacteria > Thermodesulfobiota > Thermodesulfobium)
Projected from a reference pathway through KEGG orthologs, so not all of it need apply to this organism.
Only part of this genome's gene assignments is listed here.

## Genes
- TDSAC_0505: DNA-directed RNA polymerase subunit alpha [K03040; EC 2.7.7.6]
- TDSAC_1273: DNA-directed RNA polymerase subunit beta [K03043; EC 2.7.7.6]
- TDSAC_1272: DNA-directed RNA polymerase subunit beta' [K03046; EC 2.7.7.6]
- TDSAC_1073: DNA-directed RNA polymerase subunit omega [K03060; EC 2.7.7.6]

The pathway described above: RNA polymerase - Thermodesulfobium acidiphilum
KEGG pathway taci03020
Class: Genetic Information Processing > Transcription
